# amino acid metabolism > synthesis > aromatic aa > tryptophan > anthranilate phosphoribosyltransferase

Organism: Eucalyptus grandis
Source: MapMan bin assignment (MapMan 3, Phytozome 201)

Genes assigned to this bin (2):
- LOC104414153 (anthranilate phosphoribosyltransferase)
- LOC104418032 (anthranilate phosphoribosyltransferase, chloroplastic)

Identifier: 13.1.6.5.2
Parent bin: amino acid metabolism > synthesis > aromatic aa > tryptophan
